L-proline degradation into L-glutamate in Falsiroseomonas bella

Class: Amino-acid degradation. Proteins placed by automatic annotation (unreviewed entries).

Sub-pathway: L-glutamate from L-proline
Step 2 of 2: L-glutamate gamma-semialdehyde dehydrogenase (EC 1.2.1.88); proline dehydrogenase (EC 1.5.5.2). Genes: DFH01_21715 (A0A317FA99)
  L-glutamate 5-semialdehyde + NAD(+) + H2O = L-glutamate + NADH + 2 H(+) [RHEA:30235]
  L-proline + a quinone = (S)-1-pyrroline-5-carboxylate + a quinol + H(+) [RHEA:23784]
